Glycerol degradation via glycerol kinase pathway in Fusarium gaditjirri

Class: Polyol metabolism. Proteins placed by automatic annotation (unreviewed entries).

Other members. Genes: FGADI_11740 (A0A8H4SUA7), FGADI_13581 (A0A8H4WLY0)
